Organism: Thermoleophilum album. Proteins placed by automatic annotation (unreviewed entries).

Sub-pathway: protein N(6)-(lipoyl)lysine from octanoyl-[acyl-carrier-protein]
Step 2 of 2: lipoyl synthase (EC 2.8.1.8); lipoyl(octanoyl) transferase (EC 2.3.1.181). Genes: lipB (SAMN02745716_0598, A0A1H6FJ83)
  [[Fe-S] cluster scaffold protein carrying a second [4Fe-4S](2+) cluster] + N(6)-octanoyl-L-lysyl-[protein] + 2 oxidized [2Fe-2S]-[ferredoxin] + 2 S-adenosyl-L-methionine + 4 H(+) = [[Fe-S] cluster scaffold protein] + N(6)-[(R)-dihydrolipoyl]-L-lysyl-[protein] + 4 Fe(3+) + 2 hydrogen sulfide + 2 5'-deoxyadenosine + 2 L-methionine + 2 reduced [2Fe-2S]-[ferredoxin] [RHEA:16585]
  octanoyl-[ACP] + L-lysyl-[protein] = N(6)-octanoyl-L-lysyl-[protein] + holo-[ACP] + H(+) [RHEA:17665]

Pathway: protein lipoylation via endogenous pathway (protein modification) in Thermoleophilum album.
